Peroxisome - Coccinella septempunctata (seven-spotted ladybird)
KEGG pathway cset04146
Organism: Coccinella septempunctata (seven-spotted ladybird) (Eukaryotes > Animals > Insects > Coleoptera)
Projected from a reference pathway through KEGG orthologs, so not all of it need apply to this organism.
Class: Cellular Processes > Transport and catabolism

[Interactions and regulation (reference wiring, genes placed by orthology)]
  Pex1 is linked to 123321380 [PEX6] (relation type not given).
  123308490 [PEX13] is linked to 123314470 [PEX14] (relation type not given).
  123313803 [PEX5] is linked to 123314470 [PEX14] (relation type not given).

[Genes]
  123309069: peroxisomal membrane protein PEX16 [K13335]
  123316292: peroxisomal biogenesis factor 3 [K13336]
  123320735: peroxisomal biogenesis factor 19 isoform X1 [K13337]
  Pmp70 (123313342): ATP-binding cassette sub-family D member 3 [K05677; EC 7.6.2.4]
  Pex1 (123312031): LOW QUALITY PROTEIN: peroxisome biogenesis factor 1 [K13338; EC 3.6.4.-]
  123321380: peroxisome assembly factor 2-like isoform X1 [K13339; EC 3.6.4.-]
  123313803: peroxisomal targeting signal 1 receptor isoform X1 [K13342]
  123314470: peroxisomal membrane protein PEX14 [K13343]
  123308490: probable peroxisomal membrane protein PEX13 [K13344]
  Pex12 (123320169): peroxisome assembly protein 12 [K13345]
  123312348: peroxisome biogenesis factor 10-like [K13346; EC 2.3.2.27]
  123311192: peroxisome biogenesis factor 2-like [K06664; EC 2.3.2.27, 2.3.2.36]
  123313740: peroxisomal membrane protein PMP22 [K13347]
  123311576: protein Mpv17-like [K13348]
  123311577: protein Mpv17-like isoform X1 [K13348]
  123311579: protein Mpv17-like isoform X1 [K13348]
  123312063: protein Mpv17-like [K13348]
  123312855: mpv17-like protein isoform X1 [K13348]
  123313894: mpv17-like protein 2 [K13348]
  123317505: mpv17-like protein [K13349]
  123318710: peroxisomal membrane protein 11C [K13353]
  PMP34 (123308628): peroxisomal membrane protein PMP34 [K13354]
  123317367: 2-hydroxyacyl-CoA lyase 1 [K12261; EC 4.1.2.63]
  123316582: alpha-methylacyl-CoA racemase [K01796; EC 5.1.99.4]
  123319217: phytanoyl-CoA dioxygenase, peroxisomal-like [K00477; EC 1.14.11.18]
  123312731: peroxisomal acyl-coenzyme A oxidase 3 isoform X1 [K00232; EC 1.3.3.6]
  123313787: peroxisomal acyl-coenzyme A oxidase 3-like [K00232; EC 1.3.3.6]
  123322123: probable peroxisomal acyl-coenzyme A oxidase 1 [K00232; EC 1.3.3.6]
  123306476: peroxisomal multifunctional enzyme type 2-like isoform X1 [K12405; EC 1.1.1.-, 4.2.1.107, 4.2.1.119]
  ScpX (123321891): sterol carrier protein 2 [K08764; EC 2.3.1.176]
  123312407: delta(3,5)-Delta(2,4)-dienoyl-CoA isomerase, mitochondrial [K12663; EC 5.3.3.21]
  ABCD (123319828): ATP-binding cassette sub-family D member isoform X1 [K05676; EC 7.6.2.4]
  Acsl (123312569): long-chain-fatty-acid--CoA ligase 4 isoform X1 [K01897; EC 6.2.1.3]
  123317592: long-chain-fatty-acid--CoA ligase 5 isoform X1 [K01897; EC 6.2.1.3]
  123322951: enoyl-CoA delta isomerase 2 [K13239; EC 5.3.3.8]
  123314591: carnitine O-acetyltransferase-like [K00624; EC 2.3.1.7]
  123314592: carnitine O-acetyltransferase-like [K00624; EC 2.3.1.7]
  123310851: carnitine O-acetyltransferase-like [K00624; EC 2.3.1.7]
  Dhap-at (123306680): dihydroxyacetone phosphate acyltransferase [K00649; EC 2.3.1.42]
  123317316: alkyldihydroxyacetonephosphate synthase [K00803; EC 2.5.1.26]
  123319784: putative fatty acyl-CoA reductase CG5065 [K13356; EC 1.2.1.84]
  123319973: fatty acyl-CoA reductase 1-like [K13356; EC 1.2.1.84]
  123320117: fatty acyl-CoA reductase wat-like [K13356; EC 1.2.1.84]
  123320242: fatty acyl-CoA reductase wat-like [K13356; EC 1.2.1.84]
  123320246: putative fatty acyl-CoA reductase CG5065 [K13356; EC 1.2.1.84]
  123320247: putative fatty acyl-CoA reductase CG5065 [K13356; EC 1.2.1.84]
  123320490: putative fatty acyl-CoA reductase CG8306 [K13356; EC 1.2.1.84]
  123320625: fatty acyl-CoA reductase wat-like isoform X1 [K13356; EC 1.2.1.84]
  123320681: fatty acyl-CoA reductase wat-like isoform X1 [K13356; EC 1.2.1.84]
  123320785: putative fatty acyl-CoA reductase CG5065 [K13356; EC 1.2.1.84]
  123321152: fatty acyl-CoA reductase 1-like [K13356; EC 1.2.1.84]
  123321153: fatty acyl-CoA reductase 1-like [K13356; EC 1.2.1.84]
  123321155: fatty acyl-CoA reductase wat-like [K13356; EC 1.2.1.84]
  123319763: putative fatty acyl-CoA reductase CG5065 [K13356; EC 1.2.1.84]
  123306332: phosphomevalonate kinase [K13273; EC 2.7.4.2]
  123315079: D-aspartate oxidase-like [K00272; EC 1.4.3.1]
  Daao1 (123317100): D-aspartate oxidase isoform X1 [K00272; EC 1.4.3.1]
  Idh (123313432): isocitrate dehydrogenase [NADP] cytoplasmic [K00031; EC 1.1.1.42]
  123313889: cytosolic isocitrate dehydrogenase [NADP]-like [K00031; EC 1.1.1.42]
  123310978: isocitrate dehydrogenase [NADP] cytoplasmic-like [K00031; EC 1.1.1.42]
  123321789: hydroxymethylglutaryl-CoA lyase, mitochondrial [K01640; EC 4.1.3.4]
  123310979: hydroxyacid oxidase 1 [K11517; EC 1.1.3.15]
  123310980: hydroxyacid oxidase 1-like [K11517; EC 1.1.3.15]
  123315790: catalase-like [K03781; EC 1.11.1.6]
  123315791: catalase-like [K03781; EC 1.11.1.6]
  123309236: catalase-like [K03781; EC 1.11.1.6]
  123309251: catalase-like [K03781; EC 1.11.1.6]
  123309203: peroxiredoxin-5, mitochondrial [K11187; EC 1.11.1.24]
  123312956: superoxide dismutase [Cu-Zn] 1-like [K04565; EC 1.15.1.1]
  123312957: superoxide dismutase [Cu-Zn] 5-like isoform X1 [K04565; EC 1.15.1.1]
  123306665: superoxide dismutase [Cu-Zn]-like [K04565; EC 1.15.1.1]
  Sod1 (123318425): superoxide dismutase [Cu-Zn] [K04565; EC 1.15.1.1]
  Sod2 (123317573): superoxide dismutase [Mn], mitochondrial isoform X1 [K04564; EC 1.15.1.1]
  123308009: peroxiredoxin 1-like [K13279; EC 1.11.1.24]
  ry (123314351): xanthine dehydrogenase [K00106; EC 1.17.1.4, 1.17.3.2]
  123322847: indole-3-acetaldehyde oxidase-like [K00106; EC 1.17.1.4, 1.17.3.2]
  123322850: xanthine dehydrogenase/oxidase-like [K00106; EC 1.17.1.4, 1.17.3.2]
  Dhrs4 (123319106): dehydrogenase/reductase SDR family member 4 [K11147; EC 1.1.-.-]
